Glycerophospholipid metabolism in Parvibacter caecicola

Class: Membrane lipid metabolism. Proteins placed by automatic annotation (unreviewed entries).

Member: glycerol-3-phosphate dehydrogenase [NAD(P)(+)] (EC 1.1.1.94); glycerol-3-phosphate dehydrogenase (NAD(+)) (EC 1.1.1.8). Genes: gpsA (E5982_00855, A0A3N0ACD8)
  sn-glycerol 3-phosphate + NAD(+) = dihydroxyacetone phosphate + NADH + H(+) [RHEA:11092]
  sn-glycerol 3-phosphate + NADP(+) = dihydroxyacetone phosphate + NADPH + H(+) [RHEA:11096]
